RNA processing > RNA modification > mRNA methylation > adenosine N6-methylation
Setaria viridis, MapMan bin assignment (PLAZA 5.0)

Identifier: 16.5.8.1
Parent bin: RNA processing > RNA modification > mRNA methylation
Child terms with annotated genes: RNA processing > RNA modification > mRNA methylation > adenosine N6-methylation > adenosine N6-methyltransferase complex (7); RNA processing > RNA modification > mRNA methylation > adenosine N6-methylation > E3 ubiquitin ligase (HAKAI) (1)

RNA processing > RNA modification > mRNA methylation > adenosine N6-methylation > adenosine N6-methyltransferase complex (7):
- LOC117835979 (protein virilizer homolog)
- LOC117837563 (uncharacterized LOC117837563)
- LOC117838123 (uncharacterized LOC117838123)
- LOC117858288 (FKBP12-interacting protein of 37 kDa)
- LOC117858318 (FKBP12-interacting protein of 37 kDa)
- LOC117866514 (probable N(6)-adenosine-methyltransferase MT-A70-like)
- Sevir.4G161900

RNA processing > RNA modification > mRNA methylation > adenosine N6-methylation > E3 ubiquitin ligase (HAKAI) (1):
LOC117840267
